Organism: Mus musculus (translated from human by orthology)

Regulation collected from pathway and interaction resources:
Aurka (Aurora kinase A) activates [this gene product] [PhosphoSite, SIGNOR, Sparser; PMID 31804482, 33451333]
Tbk1 (Serine/threonine-protein kinase TBK1) acts on [this gene product] [PhosphoPoint, SPIKE; PMID 14743216, 17145710]
Sirt5 (NAD-dependent protein deacylase sirtuin-5, mitochondrial) activates [this gene product] [SIGNOR; PMID 34929314]
Esrra (Steroid hormone receptor ERR1) induces transcription of [this gene product] [ExTRI, NTNU.Curated; PMID 23516535]
Foxp3 (Forkhead box protein P3) regulates transcription of [this gene product] [HTRIdb; PMID 20554955]
Myc (Myc proto-oncogene protein) induces transcription of [this gene product] [ENCODE-proximal, KEGG, TFactS, DoRothEA confidence A; PMID 11983916]
Transcription factors without a cited paper, each regulates transcription of [this gene product]: Hif1a [HOCOMOCO, KEGG, DoRothEA confidence C]
Phosphorylation at Ser162 by Aurka [PhosphoSite, SIGNOR, Sparser; PMID 31804482, 33451333]
Binding partners, no direction known: Ldha [HINT, HuRI, IntAct; PMID 25910212, 33961781, 35271311, 21988832, 25416956, 31515488, 32296183]; [this gene product] [BioGRID, HINT, HPRD, HuRI, IntAct; PMID 11276087, 15117937, 25502805, 34725423, 25416956, 31515488, 32296183]; Ldhc [HINT, IntAct; PMID 33961781, 35271311, 28514442]

Target: Ldhb
Identifier: P16125
Protein name: L-lactate dehydrogenase B chain